Organism: Streptomyces lasalocidi. Proteins placed by automatic annotation (unreviewed entries).

Sub-pathway: L-glutamate from L-proline
Step 1 of 2: proline dehydrogenase (EC 1.5.5.2). Genes: E4U91_24400 (A0A4V6AX35)
  L-proline + a quinone = (S)-1-pyrroline-5-carboxylate + a quinol + H(+) [RHEA:23784]
Step 2 of 2: L-glutamate gamma-semialdehyde dehydrogenase (EC 1.2.1.88). Genes: pruA (E4U91_24405, A0A4U5WLA0)
  L-glutamate 5-semialdehyde + NAD(+) + H2O = L-glutamate + NADH + 2 H(+) [RHEA:30235]

Pathway: L-proline degradation into L-glutamate (amino-acid degradation) in Streptomyces lasalocidi.
